A/V-type ATP synthase in Ruthenibacterium lactatiformans

Genome GCF_900683755.1 (Clostridia); 7 of 8 orthologous groups present.

- NtpA, Archaeal/vacuolar-type H+-ATPase catalytic subunit A/Vma1 (COG1155; EC 7.1.2.2): E4L75_RS14805 (WP_134109001.1, 590 aa)
- NtpB, Archaeal/vacuolar-type H+-ATPase subunit B/Vma2 (COG1156; EC 7.1.2.2): E4L75_RS14810 (WP_009324546.1, 457 aa)
- NtpI, Archaeal/vacuolar-type H+-ATPase subunit I/STV1 (COG1269; EC 7.1.2.2): E4L75_RS14785 (WP_134108999.1, 650 aa)
- NtpE, Archaeal/vacuolar-type H+-ATPase subunit E/Vma4 (COG1390; EC 7.1.2.2): E4L75_RS14800 (WP_009324544.1, 205 aa)
- NtpD, Archaeal/vacuolar-type H+-ATPase subunit D/Vma8 (COG1394; EC 7.1.2.2): E4L75_RS14815 (WP_009324547.1, 204 aa)
- NtpF, Archaeal/vacuolar-type H+-ATPase subunit F/Vma7 (COG1436; EC 7.1.2.2): E4L75_RS14795 (WP_009324543.1, 102 aa)
- NtpC, Archaeal/vacuolar-type H+-ATPase subunit C/Vma6 (COG1527; EC 7.1.2.2): E4L75_RS14780 (WP_050005464.1, 350 aa)
Not found in this genome: NtpH (COG2811)
